Regulon: WALNUT_00006381 targets
Species: Juglans regia
Database: PlantRegMap
Method: promoter scan with the factor's binding motif, no further support

Genes with the motif in their promoter (133):
WALNUT_00023259, WALNUT_00005189, WALNUT_00016638, WALNUT_00020930, WALNUT_00012644, WALNUT_00007734, WALNUT_00017517, WALNUT_00022428, WALNUT_00025988, WALNUT_00015048, WALNUT_00007362, WALNUT_00014285, WALNUT_00027959, WALNUT_00013230, WALNUT_00010535, WALNUT_00022806, WALNUT_00008482, WALNUT_00023738, WALNUT_00009202, WALNUT_00008149, WALNUT_00011143, WALNUT_00022749, WALNUT_00019055, WALNUT_00017680, WALNUT_00004104,
WALNUT_00030501, WALNUT_00015736, WALNUT_00011576, WALNUT_00019873, WALNUT_00016700, WALNUT_00026222, WALNUT_00018485, WALNUT_00023748, WALNUT_00012424, WALNUT_00004420, WALNUT_00010219, WALNUT_00013175, WALNUT_00028228, WALNUT_00019271, WALNUT_00008493, WALNUT_00025087, WALNUT_00007688, WALNUT_00023107, WALNUT_00010146, WALNUT_00028844, WALNUT_00018771, WALNUT_00014104, WALNUT_00002779, WALNUT_00013185, WALNUT_00011545,
WALNUT_00013880, WALNUT_00014465, WALNUT_00025812, WALNUT_00027825, WALNUT_00020692, WALNUT_00023438, WALNUT_00020277, WALNUT_00011082, WALNUT_00009397, WALNUT_00002990, WALNUT_00008948, WALNUT_00012698, WALNUT_00022212, WALNUT_00022430, WALNUT_00028353, WALNUT_00026286, WALNUT_00027743, WALNUT_00018418, WALNUT_00006635, WALNUT_00008430, WALNUT_00020117, WALNUT_00030919, WALNUT_00002486, WALNUT_00002592, WALNUT_00007840,
WALNUT_00006486, WALNUT_00013129, WALNUT_00014781, WALNUT_00006482, WALNUT_00019191, WALNUT_00009150, WALNUT_00010075, WALNUT_00031881, WALNUT_00025361, WALNUT_00019140, WALNUT_00020917, WALNUT_00022267, WALNUT_00003651, WALNUT_00029977, WALNUT_00024918, WALNUT_00015126, WALNUT_00008146, WALNUT_00006362, WALNUT_00018529, WALNUT_00017359, WALNUT_00000772, WALNUT_00016533, WALNUT_00014716, WALNUT_00012398, WALNUT_00008018,
WALNUT_00028912, WALNUT_00008075, WALNUT_00006581, WALNUT_00027188, WALNUT_00002672, WALNUT_00024530, WALNUT_00007203, WALNUT_00009681, WALNUT_00004175, WALNUT_00002903, WALNUT_00026664, WALNUT_00031068, WALNUT_00023216, WALNUT_00022438, WALNUT_00004814, WALNUT_00029888, WALNUT_00012942, WALNUT_00021539, WALNUT_00013967, WALNUT_00012740, WALNUT_00004625, WALNUT_00021743, WALNUT_00000683, WALNUT_00010802, WALNUT_00015156,
WALNUT_00000554, WALNUT_00000944, WALNUT_00004242, WALNUT_00026436, WALNUT_00016387, WALNUT_00008082, WALNUT_00025974, WALNUT_00029903
